One subsystem of EMBL GEMs Planktomarina temperata RCA23, a genome-scale metabolic model of Planktomarina temperata RCA23: 5 reactions and 10 genes.
The model file names no subsystems; reactions are grouped by the subsystem or pathway that their identifiers have in BiGG, VMH, KEGG or MetaCyc, so a group may be only a fragment of its pathway.

1. Alanine racemase, EC 5.1.1.1
   L-Alanine <=> D-Alanine  (cytosol)
   Genes: WP_044049724.1

2. D-Amino acid dehydrogenase, EC 1.4.99.1
   D-Alanine + FAD + H2O => FADH2 + Ammonium + Pyruvate  (cytosol)
   Genes: WP_044049131.1

3. L-alanine transaminase, EC 2.6.1.2
   2-Oxoglutarate + L-Alanine <=> L-Glutamate + Pyruvate  (cytosol)
   Genes: QST88_RS10035 [WP_044049525_1]

4. Aspartate transaminase, EC 2.6.1.1
   2-Oxoglutarate + L-Aspartate <=> L-Glutamate + Oxaloacetate  (cytosol)
   Genes: WP_044048789.1 or WP_044049120.1 or QST88_RS07995 [WP_044049773_1] or QST88_RS03180 [WP_044050878_1] or WP_044051420.1 or WP_052377107.1

5. L-aspartate oxidase, EC 1.4.3.2
   L-Aspartate + H2O + O2 => Hydrogen peroxide + Ammonium + Oxaloacetate  (cytosol)
   Genes: WP_044049255.1

Subsystem: Alanine and Aspartate Metabolism